One subsystem of EMBL GEMs Marinobacter lipolyticus SM19, a genome-scale metabolic model of Marinobacter lipolyticus SM19: 4 reactions and 2 genes.
The model file names no subsystems; reactions are grouped by the subsystem or pathway that their identifiers have in BiGG, VMH, KEGG or MetaCyc, so a group may be only a fragment of its pathway.

1. Nicotinate-mononucleotide adenylyltransferase, EC 6.3.5.1
   ATP + Deamino-NAD+ + L-Glutamine + H2O → AMP + L-Glutamate + H+ + NAD+ + Diphosphate  (cytosol)
   Genes: WP_012139671.1

2. Nicotinamide ribonucleotide phosphohydrolase, EC 3.1.3.5
   H2O + NMN → Phosphate + N Ribosylnicotinamide C11H15N2O5  (cytosol)
   Genes: WP_012137319.1

3. Nicotinate D-ribonucleotide synthase (ATP), EC 2.7.1.173
   ATP + Nicotinate D-ribonucleoside → ADP + H+ + Nicotinate D-ribonucleotide  (cytosol)
   Genes: WP_012137319.1

4. 5'-nucleotidase, EC 3.1.3.5
   H2O + Nicotinate D-ribonucleotide → Phosphate + Nicotinate D-ribonucleoside  (cytosol)

Subsystem: NAD Metabolism